Hydrogen sulfide biosynthesis in Thermococcus indicus

Class: Sulfur metabolism. Proteins placed by automatic annotation (unreviewed entries).

Sub-pathway: sulfite from sulfate
Step 1 of 3: sulfate adenylyltransferase (EC 2.7.7.4). Genes: sat (FH039_01750, A0A4Y5SJK1)
  sulfate + ATP + H(+) = adenosine 5'-phosphosulfate + diphosphate [RHEA:18133]
Step 2 of 3: adenylyl-sulfate kinase (EC 2.7.1.25). Genes: cysC (FH039_01775, A0A4Y5SMV9)
  adenosine 5'-phosphosulfate + ATP = 3'-phosphoadenylyl sulfate + ADP + H(+) [RHEA:24152]
